Aqcoe2G428300 targets (part 5 of 6)
Aquilegia coerulea, PlantRegMap

Method: promoter scan with the factor's binding motif, no further support

Genes with the motif in their promoter, continued:
Aqcoe5G290200, Aqcoe5G290300, Aqcoe5G290500, Aqcoe5G290600, Aqcoe5G290800, Aqcoe5G291300, Aqcoe5G291500, Aqcoe5G291900, Aqcoe5G292000, Aqcoe5G292200, Aqcoe5G292400, Aqcoe5G292800, Aqcoe5G293400, Aqcoe5G294300, Aqcoe5G294400, Aqcoe5G295300, Aqcoe5G295500, Aqcoe5G295800, Aqcoe5G296000, Aqcoe5G296200, Aqcoe5G296400, Aqcoe5G296500, Aqcoe5G297000, Aqcoe5G297100, Aqcoe5G297400,
Aqcoe5G297500, Aqcoe5G297700, Aqcoe5G297800, Aqcoe5G297900, Aqcoe5G298200, Aqcoe5G298400, Aqcoe5G298500, Aqcoe5G299000, Aqcoe5G299600, Aqcoe5G299900, Aqcoe5G300200, Aqcoe5G300300, Aqcoe5G300600, Aqcoe5G301000, Aqcoe5G301100, Aqcoe5G301200, Aqcoe5G301300, Aqcoe5G301400, Aqcoe5G301900, Aqcoe5G302000, Aqcoe5G302200, Aqcoe5G302600, Aqcoe5G302700, Aqcoe5G302800, Aqcoe5G302900,
Aqcoe5G303000, Aqcoe5G303600, Aqcoe5G303700, Aqcoe5G303900, Aqcoe5G304000, Aqcoe5G304300, Aqcoe5G304800, Aqcoe5G305000, Aqcoe5G305100, Aqcoe5G305200, Aqcoe5G305400, Aqcoe5G305800, Aqcoe5G305900, Aqcoe5G306100, Aqcoe5G306300, Aqcoe5G307600, Aqcoe5G307900, Aqcoe5G308100, Aqcoe5G308400, Aqcoe5G308600, Aqcoe5G308700, Aqcoe5G309200, Aqcoe5G309300, Aqcoe5G309400, Aqcoe5G309600,
Aqcoe5G309700, Aqcoe5G310100, Aqcoe5G310300, Aqcoe5G310500, Aqcoe5G310600, Aqcoe5G310800, Aqcoe5G310900, Aqcoe5G311300, Aqcoe5G311500, Aqcoe5G311700, Aqcoe5G312000, Aqcoe5G312200, Aqcoe5G312300, Aqcoe5G312500, Aqcoe5G312800, Aqcoe5G312900, Aqcoe5G313000, Aqcoe5G313300, Aqcoe5G313500, Aqcoe5G313700, Aqcoe5G313800, Aqcoe5G314100, Aqcoe5G314200, Aqcoe5G314300, Aqcoe5G314600,
Aqcoe5G315100, Aqcoe5G315300, Aqcoe5G315400, Aqcoe5G315500, Aqcoe5G315600, Aqcoe5G315700, Aqcoe5G315800, Aqcoe5G316400, Aqcoe5G316600, Aqcoe5G316800, Aqcoe5G317800, Aqcoe5G317900, Aqcoe5G318200, Aqcoe5G318300, Aqcoe5G318600, Aqcoe5G318700, Aqcoe5G318900, Aqcoe5G319300, Aqcoe5G319400, Aqcoe5G319500, Aqcoe5G319900, Aqcoe5G320000, Aqcoe5G320100, Aqcoe5G320300, Aqcoe5G320500,
Aqcoe5G320900, Aqcoe5G321000, Aqcoe5G321200, Aqcoe5G321500, Aqcoe5G321800, Aqcoe5G322200, Aqcoe5G323100, Aqcoe5G323300, Aqcoe5G323500, Aqcoe5G324000, Aqcoe5G324200, Aqcoe5G324300, Aqcoe5G324400, Aqcoe5G324700, Aqcoe5G325000, Aqcoe5G325200, Aqcoe5G325500, Aqcoe5G325600, Aqcoe5G325800, Aqcoe5G326100, Aqcoe5G326800, Aqcoe5G326900, Aqcoe5G327300, Aqcoe5G327400, Aqcoe5G327800,
Aqcoe5G327900, Aqcoe5G328500, Aqcoe5G329500, Aqcoe5G329900, Aqcoe5G330100, Aqcoe5G330900, Aqcoe5G331100, Aqcoe5G331400, Aqcoe5G331800, Aqcoe5G331900, Aqcoe5G332300, Aqcoe5G332900, Aqcoe5G333300, Aqcoe5G333400, Aqcoe5G333800, Aqcoe5G334700, Aqcoe5G334900, Aqcoe5G335000, Aqcoe5G335100, Aqcoe5G335500, Aqcoe5G335600, Aqcoe5G335900, Aqcoe5G336100, Aqcoe5G337200, Aqcoe5G337300,
Aqcoe5G337400, Aqcoe5G337500, Aqcoe5G337600, Aqcoe5G338100, Aqcoe5G338300, Aqcoe5G338400, Aqcoe5G338600, Aqcoe5G338800, Aqcoe5G338900, Aqcoe5G339100, Aqcoe5G339200, Aqcoe5G339300, Aqcoe5G339500, Aqcoe5G339800, Aqcoe5G340000, Aqcoe5G340200, Aqcoe5G340300, Aqcoe5G340500, Aqcoe5G340800, Aqcoe5G341200, Aqcoe5G341300, Aqcoe5G341400, Aqcoe5G341700, Aqcoe5G341800, Aqcoe5G341900,
Aqcoe5G342300, Aqcoe5G342700, Aqcoe5G342900, Aqcoe5G343300, Aqcoe5G343400, Aqcoe5G343800, Aqcoe5G344200, Aqcoe5G344300, Aqcoe5G344400, Aqcoe5G344600, Aqcoe5G344700, Aqcoe5G344800, Aqcoe5G344900, Aqcoe5G345000, Aqcoe5G345400, Aqcoe5G346200, Aqcoe5G346500, Aqcoe5G346700, Aqcoe5G346900, Aqcoe5G347100, Aqcoe5G347300, Aqcoe5G347400, Aqcoe5G347700, Aqcoe5G347900, Aqcoe5G348100,
Aqcoe5G348600, Aqcoe5G349600, Aqcoe5G350100, Aqcoe5G350300, Aqcoe5G350800, Aqcoe5G351200, Aqcoe5G351300, Aqcoe5G351400, Aqcoe5G351500, Aqcoe5G351900, Aqcoe5G352100, Aqcoe5G352300, Aqcoe5G352400, Aqcoe5G352500, Aqcoe5G352600, Aqcoe5G352900, Aqcoe5G353000, Aqcoe5G353300, Aqcoe5G353400, Aqcoe5G354000, Aqcoe5G354200, Aqcoe5G354300, Aqcoe5G354500, Aqcoe5G354600, Aqcoe5G354700,
Aqcoe5G354900, Aqcoe5G355000, Aqcoe5G355100, Aqcoe5G355200, Aqcoe5G355400, Aqcoe5G355600, Aqcoe5G355800, Aqcoe5G355900, Aqcoe5G356500, Aqcoe5G356900, Aqcoe5G357000, Aqcoe5G357200, Aqcoe5G357500, Aqcoe5G357700, Aqcoe5G357800, Aqcoe5G357900, Aqcoe5G358000, Aqcoe5G358300, Aqcoe5G358500, Aqcoe5G358700, Aqcoe5G358900, Aqcoe5G359000, Aqcoe5G359100, Aqcoe5G359200, Aqcoe5G359300,
Aqcoe5G359400, Aqcoe5G359500, Aqcoe5G359900, Aqcoe5G360300, Aqcoe5G361500, Aqcoe5G361600, Aqcoe5G361800, Aqcoe5G362000, Aqcoe5G362200, Aqcoe5G362300, Aqcoe5G362500, Aqcoe5G362700, Aqcoe5G362800, Aqcoe5G363100, Aqcoe5G363400, Aqcoe5G363500, Aqcoe5G364100, Aqcoe5G364200, Aqcoe5G364400, Aqcoe5G364500, Aqcoe5G364700, Aqcoe5G364900, Aqcoe5G365000, Aqcoe5G365300, Aqcoe5G366000,
Aqcoe5G366200, Aqcoe5G366300, Aqcoe5G366400, Aqcoe5G366700, Aqcoe5G366900, Aqcoe5G367200, Aqcoe5G367300, Aqcoe5G367400, Aqcoe5G367500, Aqcoe5G367600, Aqcoe5G367700, Aqcoe5G368000, Aqcoe5G368200, Aqcoe5G368400, Aqcoe5G368600, Aqcoe5G368700, Aqcoe5G368800, Aqcoe5G369100, Aqcoe5G369300, Aqcoe5G369600, Aqcoe5G369700, Aqcoe5G369800, Aqcoe5G369900, Aqcoe5G370100, Aqcoe5G370300,
Aqcoe5G370400, Aqcoe5G370500, Aqcoe5G370600, Aqcoe5G370700, Aqcoe5G370800, Aqcoe5G370900, Aqcoe5G371000, Aqcoe5G371100, Aqcoe5G371200, Aqcoe5G371300, Aqcoe5G371800, Aqcoe5G372100, Aqcoe5G372200, Aqcoe5G372600, Aqcoe5G372700, Aqcoe5G372800, Aqcoe5G373000, Aqcoe5G373900, Aqcoe5G374000, Aqcoe5G374100, Aqcoe5G374200, Aqcoe5G374500, Aqcoe5G374700, Aqcoe5G374800, Aqcoe5G374900,
Aqcoe5G375200, Aqcoe5G375300, Aqcoe5G375600, Aqcoe5G375800, Aqcoe5G375900, Aqcoe5G376000, Aqcoe5G376100, Aqcoe5G376200, Aqcoe5G376400, Aqcoe5G376600, Aqcoe5G376700, Aqcoe5G376900, Aqcoe5G377200, Aqcoe5G377500, Aqcoe5G378600, Aqcoe5G378700, Aqcoe5G379100, Aqcoe5G379400, Aqcoe5G379600, Aqcoe5G380100, Aqcoe5G380200, Aqcoe5G380300, Aqcoe5G380400, Aqcoe5G380500, Aqcoe5G380600,
Aqcoe5G380900, Aqcoe5G381400, Aqcoe5G381500, Aqcoe5G381600, Aqcoe5G382000, Aqcoe5G382100, Aqcoe5G382300, Aqcoe5G382400, Aqcoe5G382600, Aqcoe5G382700, Aqcoe5G382900, Aqcoe5G383000, Aqcoe5G383100, Aqcoe5G383300, Aqcoe5G383600, Aqcoe5G384200, Aqcoe5G384500, Aqcoe5G384700, Aqcoe5G384900, Aqcoe5G385000, Aqcoe5G385300, Aqcoe5G385500, Aqcoe5G385900, Aqcoe5G386100, Aqcoe5G386700,
Aqcoe5G387700, Aqcoe5G387800, Aqcoe5G388500, Aqcoe5G388600, Aqcoe5G389400, Aqcoe5G389700, Aqcoe5G389800, Aqcoe5G390500, Aqcoe5G390800, Aqcoe5G391000, Aqcoe5G391200, Aqcoe5G391300, Aqcoe5G391400, Aqcoe5G391600, Aqcoe5G391900, Aqcoe5G392000, Aqcoe5G392100, Aqcoe5G392300, Aqcoe5G392400, Aqcoe5G392600, Aqcoe5G392800, Aqcoe5G392900, Aqcoe5G393000, Aqcoe5G394300, Aqcoe5G394500,
Aqcoe5G395000, Aqcoe5G395300, Aqcoe5G395900, Aqcoe5G396100, Aqcoe5G396300, Aqcoe5G396500, Aqcoe5G396800, Aqcoe5G396900, Aqcoe5G397000, Aqcoe5G397200, Aqcoe5G397300, Aqcoe5G397500, Aqcoe5G397700, Aqcoe5G398400, Aqcoe5G398500, Aqcoe5G398600, Aqcoe5G398800, Aqcoe5G398900, Aqcoe5G399000, Aqcoe5G399900, Aqcoe5G400000, Aqcoe5G400100, Aqcoe5G400500, Aqcoe5G400800, Aqcoe5G400900,
Aqcoe5G401000, Aqcoe5G401100, Aqcoe5G401300, Aqcoe5G401400, Aqcoe5G401600, Aqcoe5G401700, Aqcoe5G401800, Aqcoe5G401900, Aqcoe5G402100, Aqcoe5G402300, Aqcoe5G402500, Aqcoe5G402700, Aqcoe5G402900, Aqcoe5G403100, Aqcoe5G403600, Aqcoe5G403700, Aqcoe5G403900, Aqcoe5G404900, Aqcoe5G405300, Aqcoe5G405400, Aqcoe5G405600, Aqcoe5G405700, Aqcoe5G405800, Aqcoe5G406000, Aqcoe5G406400,
Aqcoe5G406600, Aqcoe5G407100, Aqcoe5G407200, Aqcoe5G407300, Aqcoe5G407600, Aqcoe5G407700, Aqcoe5G407800, Aqcoe5G408600, Aqcoe5G408700, Aqcoe5G409200, Aqcoe5G409600, Aqcoe5G410400, Aqcoe5G410500, Aqcoe5G410800, Aqcoe5G410900, Aqcoe5G411000, Aqcoe5G411700, Aqcoe5G411900, Aqcoe5G412000, Aqcoe5G412300, Aqcoe5G412500, Aqcoe5G412700, Aqcoe5G412800, Aqcoe5G413400, Aqcoe5G413600,
Aqcoe5G413700, Aqcoe5G413900, Aqcoe5G414200, Aqcoe5G414500, Aqcoe5G414900, Aqcoe5G415400, Aqcoe5G415500, Aqcoe5G415600, Aqcoe5G416100, Aqcoe5G416200, Aqcoe5G416500, Aqcoe5G416700, Aqcoe5G417000, Aqcoe5G417200, Aqcoe5G417600, Aqcoe5G417700, Aqcoe5G417900, Aqcoe5G418000, Aqcoe5G418200, Aqcoe5G418300, Aqcoe5G418600, Aqcoe5G418800, Aqcoe5G419500, Aqcoe5G419700, Aqcoe5G419900,
Aqcoe5G420200, Aqcoe5G420300, Aqcoe5G420600, Aqcoe5G420900, Aqcoe5G421000, Aqcoe5G421100, Aqcoe5G421400, Aqcoe5G421700, Aqcoe5G421900, Aqcoe5G422000, Aqcoe5G422500, Aqcoe5G422600, Aqcoe5G423200, Aqcoe5G423700, Aqcoe5G423800, Aqcoe5G424400, Aqcoe5G424500, Aqcoe5G424700, Aqcoe5G424800, Aqcoe5G425100, Aqcoe5G425700, Aqcoe5G426100, Aqcoe5G426600, Aqcoe5G427100, Aqcoe5G427300,
Aqcoe5G427800, Aqcoe5G428000, Aqcoe5G428100, Aqcoe5G428300, Aqcoe5G428400, Aqcoe5G428500, Aqcoe5G428600, Aqcoe5G428700, Aqcoe5G428900, Aqcoe5G429400, Aqcoe5G431200, Aqcoe5G431400, Aqcoe5G431900, Aqcoe5G432100, Aqcoe5G432300, Aqcoe5G432700, Aqcoe5G432800, Aqcoe5G433400, Aqcoe5G433800, Aqcoe5G434000, Aqcoe5G434100, Aqcoe5G434400, Aqcoe5G434500, Aqcoe5G434600, Aqcoe5G435200,
Aqcoe5G435600, Aqcoe5G436300, Aqcoe5G436400, Aqcoe5G436600, Aqcoe5G436700, Aqcoe5G436800, Aqcoe5G436900, Aqcoe5G437200, Aqcoe5G437300, Aqcoe5G437400, Aqcoe5G437700, Aqcoe5G437800, Aqcoe5G437900, Aqcoe5G438000, Aqcoe5G438200, Aqcoe5G438300, Aqcoe5G438400, Aqcoe5G438600, Aqcoe5G438700, Aqcoe5G438800, Aqcoe5G439000, Aqcoe5G439100, Aqcoe5G439200, Aqcoe5G439300, Aqcoe5G439600,
Aqcoe5G439700, Aqcoe5G439800, Aqcoe5G439900, Aqcoe5G440300, Aqcoe5G440500, Aqcoe5G440600, Aqcoe5G441300, Aqcoe5G441400, Aqcoe5G441700, Aqcoe5G442000, Aqcoe5G442100, Aqcoe5G442300, Aqcoe5G442400, Aqcoe5G443000, Aqcoe5G443200, Aqcoe5G443600, Aqcoe5G443700, Aqcoe5G444100, Aqcoe5G444300, Aqcoe5G444400, Aqcoe5G444500, Aqcoe5G444700, Aqcoe5G444900, Aqcoe5G445100, Aqcoe5G445200,
Aqcoe5G445400, Aqcoe5G445600, Aqcoe5G445700, Aqcoe5G446200, Aqcoe5G446300, Aqcoe5G446600, Aqcoe5G446700, Aqcoe5G447400, Aqcoe5G447500, Aqcoe5G447900, Aqcoe5G448200, Aqcoe5G448400, Aqcoe5G448500, Aqcoe5G448900, Aqcoe5G449100, Aqcoe5G449800, Aqcoe5G449900, Aqcoe5G450800, Aqcoe5G450900, Aqcoe5G451000, Aqcoe5G451900, Aqcoe5G452000, Aqcoe5G452100, Aqcoe5G452200, Aqcoe5G452300,
Aqcoe5G452600, Aqcoe5G452800, Aqcoe5G452900, Aqcoe5G453000, Aqcoe5G453300, Aqcoe5G453700, Aqcoe5G453800, Aqcoe5G454100, Aqcoe5G454700, Aqcoe5G454900, Aqcoe5G455000, Aqcoe5G455100, Aqcoe5G455200, Aqcoe5G455600, Aqcoe5G455700, Aqcoe5G455800, Aqcoe5G456000, Aqcoe5G456100, Aqcoe5G456200, Aqcoe5G456400, Aqcoe5G456500, Aqcoe5G456700, Aqcoe5G456800, Aqcoe5G457100, Aqcoe5G457200,
Aqcoe5G457400, Aqcoe5G457500, Aqcoe5G457900, Aqcoe5G458300, Aqcoe5G458600, Aqcoe5G458700, Aqcoe5G459000, Aqcoe5G459200, Aqcoe5G459500, Aqcoe5G459800, Aqcoe5G460100, Aqcoe5G460600, Aqcoe5G460700, Aqcoe5G460800, Aqcoe5G460900, Aqcoe5G461000, Aqcoe5G461200, Aqcoe5G461300, Aqcoe5G461400, Aqcoe5G461500, Aqcoe5G461700, Aqcoe5G462100, Aqcoe5G462400, Aqcoe5G462600, Aqcoe5G462700,
Aqcoe5G463300, Aqcoe5G463400, Aqcoe5G463500, Aqcoe5G463600, Aqcoe5G463700, Aqcoe5G463800, Aqcoe5G464000, Aqcoe5G464200, Aqcoe5G464500, Aqcoe5G464900, Aqcoe5G465300, Aqcoe5G465500, Aqcoe5G466000, Aqcoe5G466600, Aqcoe5G467700, Aqcoe5G467800, Aqcoe5G467900, Aqcoe5G468200, Aqcoe5G468300, Aqcoe5G468400, Aqcoe5G468600, Aqcoe5G468800, Aqcoe5G468900, Aqcoe5G469100, Aqcoe5G469200,
Aqcoe5G469300, Aqcoe5G469600, Aqcoe5G470300, Aqcoe5G470600, Aqcoe5G470800, Aqcoe5G471000, Aqcoe5G471100, Aqcoe5G471300, Aqcoe5G471400, Aqcoe5G471900, Aqcoe5G472100, Aqcoe5G472300, Aqcoe5G472400, Aqcoe5G472700, Aqcoe5G472800, Aqcoe5G473100, Aqcoe5G473200, Aqcoe5G473300, Aqcoe5G473400, Aqcoe5G473700, Aqcoe5G473800, Aqcoe5G474000, Aqcoe5G474500, Aqcoe5G474700, Aqcoe5G474800,
Aqcoe5G474900, Aqcoe5G475100, Aqcoe5G475600, Aqcoe5G475700, Aqcoe5G475900, Aqcoe5G476000, Aqcoe5G476100, Aqcoe5G476400, Aqcoe5G476800, Aqcoe5G476900, Aqcoe5G477200, Aqcoe5G477300, Aqcoe5G477700, Aqcoe5G477800, Aqcoe5G477900, Aqcoe5G478200, Aqcoe6G000100, Aqcoe6G000200, Aqcoe6G000400, Aqcoe6G000500, Aqcoe6G000600, Aqcoe6G000800, Aqcoe6G001200, Aqcoe6G001400, Aqcoe6G001600,
Aqcoe6G001700, Aqcoe6G001900, Aqcoe6G002000, Aqcoe6G002200, Aqcoe6G002300, Aqcoe6G002400, Aqcoe6G002500, Aqcoe6G002600, Aqcoe6G002700, Aqcoe6G002800, Aqcoe6G003500, Aqcoe6G003600, Aqcoe6G003800, Aqcoe6G004400, Aqcoe6G004500, Aqcoe6G004800, Aqcoe6G004900, Aqcoe6G005600, Aqcoe6G005700, Aqcoe6G005900, Aqcoe6G006000, Aqcoe6G006300, Aqcoe6G006500, Aqcoe6G006600, Aqcoe6G006800,
Aqcoe6G006900, Aqcoe6G007000, Aqcoe6G007100, Aqcoe6G007300, Aqcoe6G007400, Aqcoe6G007700, Aqcoe6G007800, Aqcoe6G007900, Aqcoe6G008000, Aqcoe6G008100, Aqcoe6G008500, Aqcoe6G009000, Aqcoe6G009100, Aqcoe6G009400, Aqcoe6G009500, Aqcoe6G009700, Aqcoe6G009800, Aqcoe6G010100, Aqcoe6G010300, Aqcoe6G010400, Aqcoe6G010600, Aqcoe6G010800, Aqcoe6G011000, Aqcoe6G011200, Aqcoe6G011500,
Aqcoe6G011600, Aqcoe6G011700, Aqcoe6G011800, Aqcoe6G012600, Aqcoe6G012700, Aqcoe6G012900, Aqcoe6G013000, Aqcoe6G013300, Aqcoe6G013400, Aqcoe6G013700, Aqcoe6G013900, Aqcoe6G014100, Aqcoe6G014200, Aqcoe6G014300, Aqcoe6G014400, Aqcoe6G014500, Aqcoe6G014600, Aqcoe6G014700, Aqcoe6G014800, Aqcoe6G015000, Aqcoe6G015300, Aqcoe6G015400, Aqcoe6G015600, Aqcoe6G015700, Aqcoe6G016000,
Aqcoe6G016100, Aqcoe6G016300, Aqcoe6G016400, Aqcoe6G016500, Aqcoe6G016600, Aqcoe6G016700, Aqcoe6G016900, Aqcoe6G017000, Aqcoe6G017500, Aqcoe6G017700, Aqcoe6G017900, Aqcoe6G018100, Aqcoe6G018300, Aqcoe6G018500, Aqcoe6G018600, Aqcoe6G018700, Aqcoe6G019000, Aqcoe6G019100, Aqcoe6G019300, Aqcoe6G019400, Aqcoe6G019500, Aqcoe6G019800, Aqcoe6G020000, Aqcoe6G020200, Aqcoe6G020300,
Aqcoe6G021000, Aqcoe6G021100, Aqcoe6G021200, Aqcoe6G021300, Aqcoe6G021400, Aqcoe6G021600, Aqcoe6G021800, Aqcoe6G022100, Aqcoe6G022200, Aqcoe6G022800, Aqcoe6G023000, Aqcoe6G023300, Aqcoe6G023400, Aqcoe6G023500, Aqcoe6G023800, Aqcoe6G024100, Aqcoe6G024400, Aqcoe6G024600, Aqcoe6G024700, Aqcoe6G024800, Aqcoe6G025100, Aqcoe6G025200, Aqcoe6G025300, Aqcoe6G025700, Aqcoe6G025800,
Aqcoe6G025900, Aqcoe6G026000, Aqcoe6G026800, Aqcoe6G027300, Aqcoe6G027400, Aqcoe6G027700, Aqcoe6G027800, Aqcoe6G028000, Aqcoe6G028200, Aqcoe6G028300, Aqcoe6G028600, Aqcoe6G028700, Aqcoe6G029100, Aqcoe6G029400, Aqcoe6G029500, Aqcoe6G029600, Aqcoe6G029700, Aqcoe6G029800, Aqcoe6G030400, Aqcoe6G030600, Aqcoe6G030800, Aqcoe6G030900, Aqcoe6G031200, Aqcoe6G031800, Aqcoe6G031900,
Aqcoe6G032000, Aqcoe6G032100, Aqcoe6G032200, Aqcoe6G032300, Aqcoe6G032400, Aqcoe6G032600, Aqcoe6G032700, Aqcoe6G033300, Aqcoe6G033400, Aqcoe6G033600, Aqcoe6G033700, Aqcoe6G033900, Aqcoe6G034000, Aqcoe6G034500, Aqcoe6G034600, Aqcoe6G034800, Aqcoe6G035300, Aqcoe6G035500, Aqcoe6G035600, Aqcoe6G036000, Aqcoe6G036300, Aqcoe6G036500, Aqcoe6G036800, Aqcoe6G036900, Aqcoe6G037400,
Aqcoe6G037600, Aqcoe6G037800, Aqcoe6G038400, Aqcoe6G038500, Aqcoe6G038800, Aqcoe6G038900, Aqcoe6G039100, Aqcoe6G039500, Aqcoe6G040000, Aqcoe6G040300, Aqcoe6G040400, Aqcoe6G040500, Aqcoe6G040600, Aqcoe6G040900, Aqcoe6G041000, Aqcoe6G041200, Aqcoe6G041300, Aqcoe6G041400, Aqcoe6G041500, Aqcoe6G041600, Aqcoe6G041800, Aqcoe6G041900, Aqcoe6G042300, Aqcoe6G042700, Aqcoe6G042800,
Aqcoe6G042900, Aqcoe6G043000, Aqcoe6G043500, Aqcoe6G043600, Aqcoe6G043700, Aqcoe6G043800, Aqcoe6G043900, Aqcoe6G044100, Aqcoe6G044300, Aqcoe6G044400, Aqcoe6G044900, Aqcoe6G045000, Aqcoe6G045100, Aqcoe6G045200, Aqcoe6G045400, Aqcoe6G045600, Aqcoe6G046100, Aqcoe6G046200, Aqcoe6G046300, Aqcoe6G046600, Aqcoe6G046700, Aqcoe6G047400, Aqcoe6G047500, Aqcoe6G047700, Aqcoe6G047800,
Aqcoe6G048400, Aqcoe6G048600, Aqcoe6G048900, Aqcoe6G049000, Aqcoe6G049500, Aqcoe6G049900, Aqcoe6G050200, Aqcoe6G050400, Aqcoe6G050500, Aqcoe6G050700, Aqcoe6G051000, Aqcoe6G051100, Aqcoe6G051300, Aqcoe6G052800, Aqcoe6G052900, Aqcoe6G053300, Aqcoe6G053400, Aqcoe6G053500, Aqcoe6G053600, Aqcoe6G053900, Aqcoe6G054200, Aqcoe6G054400, Aqcoe6G054600, Aqcoe6G054700, Aqcoe6G054900,
Aqcoe6G055000, Aqcoe6G055100, Aqcoe6G055400, Aqcoe6G055900, Aqcoe6G056200, Aqcoe6G056900, Aqcoe6G057300, Aqcoe6G057400, Aqcoe6G057500, Aqcoe6G057600, Aqcoe6G057700, Aqcoe6G057800, Aqcoe6G058000, Aqcoe6G058300, Aqcoe6G058500, Aqcoe6G058700, Aqcoe6G058900, Aqcoe6G059500, Aqcoe6G059600, Aqcoe6G059800, Aqcoe6G059900, Aqcoe6G060000, Aqcoe6G060100, Aqcoe6G060300, Aqcoe6G060500,
Aqcoe6G060700, Aqcoe6G061200, Aqcoe6G061300, Aqcoe6G061400, Aqcoe6G061600, Aqcoe6G061700, Aqcoe6G062100, Aqcoe6G062300, Aqcoe6G062500, Aqcoe6G063100, Aqcoe6G063300, Aqcoe6G063600, Aqcoe6G063900, Aqcoe6G064200, Aqcoe6G064600, Aqcoe6G064800, Aqcoe6G065100, Aqcoe6G065300, Aqcoe6G065400, Aqcoe6G066400, Aqcoe6G066500, Aqcoe6G066600, Aqcoe6G066700, Aqcoe6G066800, Aqcoe6G066900,
Aqcoe6G067000, Aqcoe6G067600, Aqcoe6G067800, Aqcoe6G068100, Aqcoe6G068400, Aqcoe6G068500, Aqcoe6G068800, Aqcoe6G069100, Aqcoe6G069300, Aqcoe6G069400, Aqcoe6G069500, Aqcoe6G069600, Aqcoe6G069700, Aqcoe6G069900, Aqcoe6G070300, Aqcoe6G071100, Aqcoe6G071500, Aqcoe6G071700, Aqcoe6G072000, Aqcoe6G072300, Aqcoe6G072400, Aqcoe6G072500, Aqcoe6G072700, Aqcoe6G073300, Aqcoe6G073600,
Aqcoe6G073800, Aqcoe6G073900, Aqcoe6G074600, Aqcoe6G075000, Aqcoe6G075100, Aqcoe6G075300, Aqcoe6G076000, Aqcoe6G077200, Aqcoe6G077300, Aqcoe6G077700, Aqcoe6G078200, Aqcoe6G078300, Aqcoe6G078400, Aqcoe6G079300, Aqcoe6G079500, Aqcoe6G079600, Aqcoe6G079700, Aqcoe6G079900, Aqcoe6G080600, Aqcoe6G080700, Aqcoe6G081400, Aqcoe6G081500, Aqcoe6G081600, Aqcoe6G081900, Aqcoe6G082100,
Aqcoe6G082200, Aqcoe6G082400, Aqcoe6G082500, Aqcoe6G082700, Aqcoe6G082900, Aqcoe6G083200, Aqcoe6G083300, Aqcoe6G083800, Aqcoe6G083900, Aqcoe6G084100, Aqcoe6G084400, Aqcoe6G084500, Aqcoe6G084700, Aqcoe6G084800, Aqcoe6G085000, Aqcoe6G085100, Aqcoe6G085200, Aqcoe6G085300, Aqcoe6G085500, Aqcoe6G085700, Aqcoe6G086200, Aqcoe6G086300, Aqcoe6G086400, Aqcoe6G086500, Aqcoe6G086800,
Aqcoe6G087400, Aqcoe6G087500, Aqcoe6G087600, Aqcoe6G087800, Aqcoe6G088300, Aqcoe6G088500, Aqcoe6G088800, Aqcoe6G088900, Aqcoe6G089000, Aqcoe6G089100, Aqcoe6G089200, Aqcoe6G089400, Aqcoe6G089600, Aqcoe6G089800, Aqcoe6G089900, Aqcoe6G090000, Aqcoe6G090200, Aqcoe6G090600, Aqcoe6G091400, Aqcoe6G091900, Aqcoe6G092000, Aqcoe6G092100, Aqcoe6G092400, Aqcoe6G092500, Aqcoe6G092600,
Aqcoe6G092800, Aqcoe6G092900, Aqcoe6G093000, Aqcoe6G093200, Aqcoe6G093300, Aqcoe6G093500, Aqcoe6G093600, Aqcoe6G094000, Aqcoe6G094200, Aqcoe6G094800, Aqcoe6G095400, Aqcoe6G095800, Aqcoe6G095900, Aqcoe6G096000, Aqcoe6G096100, Aqcoe6G096400, Aqcoe6G096600, Aqcoe6G096700, Aqcoe6G097200, Aqcoe6G097400, Aqcoe6G097500, Aqcoe6G098900, Aqcoe6G099200, Aqcoe6G099400, Aqcoe6G099800,
Aqcoe6G100300, Aqcoe6G100400, Aqcoe6G103000, Aqcoe6G103100, Aqcoe6G103600, Aqcoe6G103900, Aqcoe6G104000, Aqcoe6G104200, Aqcoe6G104600, Aqcoe6G104900, Aqcoe6G105100, Aqcoe6G105500, Aqcoe6G105800, Aqcoe6G107100, Aqcoe6G107300, Aqcoe6G107500, Aqcoe6G107800, Aqcoe6G107900, Aqcoe6G108000, Aqcoe6G108100, Aqcoe6G108300, Aqcoe6G108500, Aqcoe6G108600, Aqcoe6G108800, Aqcoe6G108900,
Aqcoe6G109000, Aqcoe6G109100, Aqcoe6G109200, Aqcoe6G109300, Aqcoe6G109500, Aqcoe6G109600, Aqcoe6G109700, Aqcoe6G109900, Aqcoe6G110000, Aqcoe6G110900, Aqcoe6G111000, Aqcoe6G111100, Aqcoe6G111200, Aqcoe6G111400, Aqcoe6G111600, Aqcoe6G111700, Aqcoe6G111900, Aqcoe6G112200, Aqcoe6G112300, Aqcoe6G112400, Aqcoe6G112800, Aqcoe6G112900, Aqcoe6G113100, Aqcoe6G113200, Aqcoe6G113400,
Aqcoe6G113900, Aqcoe6G114100, Aqcoe6G114300, Aqcoe6G114400, Aqcoe6G115300, Aqcoe6G115400, Aqcoe6G115700, Aqcoe6G116200, Aqcoe6G116300, Aqcoe6G116900, Aqcoe6G117100, Aqcoe6G117200, Aqcoe6G117300, Aqcoe6G117400, Aqcoe6G117500, Aqcoe6G117700, Aqcoe6G117900, Aqcoe6G118000, Aqcoe6G118700, Aqcoe6G118800, Aqcoe6G118900, Aqcoe6G119000, Aqcoe6G119300, Aqcoe6G119700, Aqcoe6G120000,
Aqcoe6G120200, Aqcoe6G120300, Aqcoe6G120600, Aqcoe6G121000, Aqcoe6G121400, Aqcoe6G121500, Aqcoe6G122000, Aqcoe6G122400, Aqcoe6G122700, Aqcoe6G123000, Aqcoe6G123100, Aqcoe6G123700, Aqcoe6G123800, Aqcoe6G123900, Aqcoe6G124000, Aqcoe6G124600, Aqcoe6G125000, Aqcoe6G125300, Aqcoe6G125400, Aqcoe6G125600, Aqcoe6G125800, Aqcoe6G126200, Aqcoe6G127000, Aqcoe6G127100, Aqcoe6G127200,
Aqcoe6G127400, Aqcoe6G127700, Aqcoe6G128100, Aqcoe6G128400, Aqcoe6G128600, Aqcoe6G129200, Aqcoe6G129700, Aqcoe6G129800, Aqcoe6G130400, Aqcoe6G130600, Aqcoe6G131100, Aqcoe6G131300, Aqcoe6G131400, Aqcoe6G131800, Aqcoe6G132300, Aqcoe6G132700, Aqcoe6G132800, Aqcoe6G133600, Aqcoe6G133700, Aqcoe6G134000, Aqcoe6G134100, Aqcoe6G134200, Aqcoe6G134600, Aqcoe6G134700, Aqcoe6G134800,
Aqcoe6G135700, Aqcoe6G135900, Aqcoe6G136200, Aqcoe6G136400, Aqcoe6G136500, Aqcoe6G136600, Aqcoe6G136800, Aqcoe6G137000, Aqcoe6G137100, Aqcoe6G137500, Aqcoe6G137600, Aqcoe6G138000, Aqcoe6G138500, Aqcoe6G138600, Aqcoe6G139100, Aqcoe6G139300, Aqcoe6G139400, Aqcoe6G139500, Aqcoe6G139600, Aqcoe6G139700, Aqcoe6G139800, Aqcoe6G140100, Aqcoe6G140200, Aqcoe6G140400, Aqcoe6G140500,
Aqcoe6G140600, Aqcoe6G140800, Aqcoe6G140900, Aqcoe6G141000, Aqcoe6G141200, Aqcoe6G141300, Aqcoe6G141500, Aqcoe6G141700, Aqcoe6G142400, Aqcoe6G142600, Aqcoe6G143100, Aqcoe6G143300, Aqcoe6G143500, Aqcoe6G143600, Aqcoe6G144600, Aqcoe6G145100, Aqcoe6G145200, Aqcoe6G145300, Aqcoe6G145600, Aqcoe6G145700, Aqcoe6G146200, Aqcoe6G146300, Aqcoe6G146600, Aqcoe6G147100, Aqcoe6G147200,
Aqcoe6G147400, Aqcoe6G147500, Aqcoe6G147600, Aqcoe6G147800, Aqcoe6G148000, Aqcoe6G148500, Aqcoe6G148900, Aqcoe6G149600, Aqcoe6G149700, Aqcoe6G149800, Aqcoe6G150100, Aqcoe6G150200, Aqcoe6G150300, Aqcoe6G150500, Aqcoe6G150600, Aqcoe6G151200, Aqcoe6G151400, Aqcoe6G152400, Aqcoe6G153000, Aqcoe6G153600, Aqcoe6G154100, Aqcoe6G154200, Aqcoe6G154600, Aqcoe6G154900, Aqcoe6G155000,
Aqcoe6G155200, Aqcoe6G155400, Aqcoe6G155700, Aqcoe6G156000, Aqcoe6G156100, Aqcoe6G156500, Aqcoe6G156800, Aqcoe6G156900, Aqcoe6G157000, Aqcoe6G157100, Aqcoe6G157400, Aqcoe6G157500, Aqcoe6G157700, Aqcoe6G157900, Aqcoe6G158300, Aqcoe6G159000, Aqcoe6G159100, Aqcoe6G159900, Aqcoe6G160200, Aqcoe6G160300, Aqcoe6G160500, Aqcoe6G160600, Aqcoe6G160900, Aqcoe6G161300, Aqcoe6G161500,
Aqcoe6G162000, Aqcoe6G162100, Aqcoe6G162200, Aqcoe6G162600, Aqcoe6G162700, Aqcoe6G162900, Aqcoe6G163000, Aqcoe6G163100, Aqcoe6G163200, Aqcoe6G163300, Aqcoe6G163400, Aqcoe6G163600, Aqcoe6G163700, Aqcoe6G163800, Aqcoe6G164000, Aqcoe6G164100, Aqcoe6G164200, Aqcoe6G164300, Aqcoe6G165000, Aqcoe6G165200, Aqcoe6G165300, Aqcoe6G165400, Aqcoe6G165500, Aqcoe6G165600, Aqcoe6G166100,
Aqcoe6G166200, Aqcoe6G166500, Aqcoe6G167000, Aqcoe6G167200, Aqcoe6G167300, Aqcoe6G167500, Aqcoe6G167800, Aqcoe6G168500, Aqcoe6G168700, Aqcoe6G168900, Aqcoe6G169200, Aqcoe6G169300, Aqcoe6G169800, Aqcoe6G170900, Aqcoe6G171100, Aqcoe6G171200, Aqcoe6G171600, Aqcoe6G171700, Aqcoe6G172100, Aqcoe6G172200, Aqcoe6G172300, Aqcoe6G172500, Aqcoe6G172700, Aqcoe6G173100, Aqcoe6G173200,
Aqcoe6G173500, Aqcoe6G173600, Aqcoe6G173700, Aqcoe6G174000, Aqcoe6G174600, Aqcoe6G175000, Aqcoe6G175400, Aqcoe6G175800, Aqcoe6G176000, Aqcoe6G176100, Aqcoe6G176500, Aqcoe6G176600, Aqcoe6G177000, Aqcoe6G177400, Aqcoe6G178100, Aqcoe6G178300, Aqcoe6G178400, Aqcoe6G178900, Aqcoe6G179400, Aqcoe6G179500, Aqcoe6G179600, Aqcoe6G179800, Aqcoe6G180300, Aqcoe6G180600, Aqcoe6G180800,
Aqcoe6G181200, Aqcoe6G181400, Aqcoe6G181500, Aqcoe6G181700, Aqcoe6G182400, Aqcoe6G182700, Aqcoe6G182800, Aqcoe6G182900, Aqcoe6G183000, Aqcoe6G183100, Aqcoe6G183300, Aqcoe6G183600, Aqcoe6G184200, Aqcoe6G184500, Aqcoe6G184600, Aqcoe6G184700, Aqcoe6G184800, Aqcoe6G184900, Aqcoe6G185100, Aqcoe6G185600, Aqcoe6G185900, Aqcoe6G186100, Aqcoe6G186200, Aqcoe6G186500, Aqcoe6G186900,
Aqcoe6G187700, Aqcoe6G187800, Aqcoe6G187900, Aqcoe6G188700, Aqcoe6G188800, Aqcoe6G188900, Aqcoe6G189000, Aqcoe6G189100, Aqcoe6G189200, Aqcoe6G189500, Aqcoe6G189600, Aqcoe6G189900, Aqcoe6G190000, Aqcoe6G190600, Aqcoe6G191200, Aqcoe6G192100, Aqcoe6G192600, Aqcoe6G192700, Aqcoe6G193500, Aqcoe6G193600, Aqcoe6G194600, Aqcoe6G194700, Aqcoe6G194800, Aqcoe6G195000, Aqcoe6G195900,
Aqcoe6G196400, Aqcoe6G197400, Aqcoe6G197500, Aqcoe6G198000, Aqcoe6G198100, Aqcoe6G198200, Aqcoe6G198300, Aqcoe6G198500, Aqcoe6G199200, Aqcoe6G200000, Aqcoe6G200300, Aqcoe6G200600, Aqcoe6G201100, Aqcoe6G201200, Aqcoe6G201700, Aqcoe6G201900, Aqcoe6G202000, Aqcoe6G202500, Aqcoe6G202800, Aqcoe6G203100, Aqcoe6G203600, Aqcoe6G203700, Aqcoe6G203800, Aqcoe6G204600, Aqcoe6G204800,
Aqcoe6G205200, Aqcoe6G205300, Aqcoe6G205800, Aqcoe6G206400, Aqcoe6G206500, Aqcoe6G206800, Aqcoe6G207000, Aqcoe6G207700, Aqcoe6G207800, Aqcoe6G208400, Aqcoe6G208500, Aqcoe6G208600, Aqcoe6G208700, Aqcoe6G209300, Aqcoe6G209400, Aqcoe6G209800, Aqcoe6G209900, Aqcoe6G210000, Aqcoe6G210200, Aqcoe6G210300, Aqcoe6G210800, Aqcoe6G210900, Aqcoe6G211700, Aqcoe6G212200, Aqcoe6G212300,
Aqcoe6G212400, Aqcoe6G212500, Aqcoe6G212600, Aqcoe6G212900, Aqcoe6G213200, Aqcoe6G213300, Aqcoe6G213500, Aqcoe6G213800, Aqcoe6G213900, Aqcoe6G214000, Aqcoe6G214300, Aqcoe6G214400, Aqcoe6G214500, Aqcoe6G214600, Aqcoe6G214800, Aqcoe6G215200, Aqcoe6G215300, Aqcoe6G215500, Aqcoe6G216100, Aqcoe6G216600, Aqcoe6G217000, Aqcoe6G217200, Aqcoe6G217300, Aqcoe6G217400, Aqcoe6G217500,
Aqcoe6G217700, Aqcoe6G217800, Aqcoe6G218000, Aqcoe6G218100, Aqcoe6G218600, Aqcoe6G218800, Aqcoe6G219400, Aqcoe6G219500, Aqcoe6G220100, Aqcoe6G220700, Aqcoe6G221300, Aqcoe6G221400, Aqcoe6G221700, Aqcoe6G221800, Aqcoe6G221900, Aqcoe6G222300, Aqcoe6G222700, Aqcoe6G223000, Aqcoe6G223100, Aqcoe6G223300, Aqcoe6G223700, Aqcoe6G223900, Aqcoe6G224000, Aqcoe6G224400, Aqcoe6G224600,
Aqcoe6G224800, Aqcoe6G225000, Aqcoe6G225500, Aqcoe6G226200, Aqcoe6G226500, Aqcoe6G226700, Aqcoe6G226800, Aqcoe6G227000, Aqcoe6G227300, Aqcoe6G227500, Aqcoe6G228200, Aqcoe6G228400, Aqcoe6G229000, Aqcoe6G229800, Aqcoe6G230000, Aqcoe6G230700, Aqcoe6G230900, Aqcoe6G231100, Aqcoe6G231300, Aqcoe6G231400, Aqcoe6G231500, Aqcoe6G231800, Aqcoe6G232000, Aqcoe6G232300, Aqcoe6G233100,
Aqcoe6G233600, Aqcoe6G233700, Aqcoe6G233800, Aqcoe6G233900, Aqcoe6G234200, Aqcoe6G234700, Aqcoe6G235100, Aqcoe6G235800, Aqcoe6G236100, Aqcoe6G236200, Aqcoe6G236600, Aqcoe6G236700, Aqcoe6G236900, Aqcoe6G237000, Aqcoe6G238100, Aqcoe6G238400, Aqcoe6G239700, Aqcoe6G240600, Aqcoe6G240700, Aqcoe6G241100, Aqcoe6G241200, Aqcoe6G241400, Aqcoe6G241800, Aqcoe6G242200, Aqcoe6G242400,
Aqcoe6G242700, Aqcoe6G242800, Aqcoe6G243100, Aqcoe6G243200, Aqcoe6G243300, Aqcoe6G243400, Aqcoe6G244100, Aqcoe6G244300, Aqcoe6G244600, Aqcoe6G244900, Aqcoe6G245000, Aqcoe6G245200, Aqcoe6G245400, Aqcoe6G245500, Aqcoe6G246000, Aqcoe6G246500, Aqcoe6G246700, Aqcoe6G247200, Aqcoe6G247800, Aqcoe6G247900, Aqcoe6G248100, Aqcoe6G249700, Aqcoe6G250500, Aqcoe6G250700, Aqcoe6G250800,
Aqcoe6G250900, Aqcoe6G251000, Aqcoe6G251300, Aqcoe6G251500, Aqcoe6G251600, Aqcoe6G251700, Aqcoe6G252100, Aqcoe6G252300, Aqcoe6G252600, Aqcoe6G252700, Aqcoe6G253200, Aqcoe6G253300, Aqcoe6G253400, Aqcoe6G254500, Aqcoe6G254600, Aqcoe6G254700, Aqcoe6G254900, Aqcoe6G255000, Aqcoe6G255200, Aqcoe6G255700, Aqcoe6G256100, Aqcoe6G256300, Aqcoe6G256400, Aqcoe6G256500, Aqcoe6G256600,
Aqcoe6G256700, Aqcoe6G257100, Aqcoe6G257700, Aqcoe6G257900, Aqcoe6G258100, Aqcoe6G258200, Aqcoe6G258300, Aqcoe6G258400, Aqcoe6G258700, Aqcoe6G258800, Aqcoe6G259000, Aqcoe6G259100, Aqcoe6G259200, Aqcoe6G259300, Aqcoe6G259400, Aqcoe6G260100, Aqcoe6G260200, Aqcoe6G260500, Aqcoe6G260800, Aqcoe6G261100, Aqcoe6G261200, Aqcoe6G261700, Aqcoe6G261800, Aqcoe6G262000, Aqcoe6G262100,
Aqcoe6G262200, Aqcoe6G263400, Aqcoe6G264000, Aqcoe6G265000, Aqcoe6G265400, Aqcoe6G265600, Aqcoe6G265700, Aqcoe6G266300, Aqcoe6G266400, Aqcoe6G266500, Aqcoe6G267200, Aqcoe6G267300, Aqcoe6G267500, Aqcoe6G268300, Aqcoe6G268400, Aqcoe6G268600, Aqcoe6G268700, Aqcoe6G268800, Aqcoe6G269300, Aqcoe6G269500, Aqcoe6G269600, Aqcoe6G269700, Aqcoe6G269900, Aqcoe6G270000, Aqcoe6G270200,
Aqcoe6G270600, Aqcoe6G270800, Aqcoe6G271700, Aqcoe6G271800, Aqcoe6G272000, Aqcoe6G272100, Aqcoe6G272400, Aqcoe6G272500, Aqcoe6G272600, Aqcoe6G272800, Aqcoe6G273100, Aqcoe6G273400, Aqcoe6G273500, Aqcoe6G273800, Aqcoe6G273900, Aqcoe6G274000, Aqcoe6G274100, Aqcoe6G274200, Aqcoe6G274400, Aqcoe6G274500, Aqcoe6G274900, Aqcoe6G275600, Aqcoe6G275800, Aqcoe6G275900, Aqcoe6G276000,
Aqcoe6G276100, Aqcoe6G276500, Aqcoe6G276700, Aqcoe6G277000, Aqcoe6G277200, Aqcoe6G277600, Aqcoe6G277900, Aqcoe6G278000, Aqcoe6G278100, Aqcoe6G278400, Aqcoe6G278500, Aqcoe6G278700, Aqcoe6G279200, Aqcoe6G279500, Aqcoe6G279700, Aqcoe6G280300, Aqcoe6G280800, Aqcoe6G281000, Aqcoe6G281400, Aqcoe6G281500, Aqcoe6G281600, Aqcoe6G282800, Aqcoe6G282900, Aqcoe6G283100, Aqcoe6G283300,
Aqcoe6G283500, Aqcoe6G283700, Aqcoe6G283900, Aqcoe6G284000, Aqcoe6G284200, Aqcoe6G284800, Aqcoe6G285200, Aqcoe6G285300, Aqcoe6G285400, Aqcoe6G285600, Aqcoe6G285800, Aqcoe6G285900, Aqcoe6G286000, Aqcoe6G286100, Aqcoe6G286300, Aqcoe6G286600, Aqcoe6G286800, Aqcoe6G286900, Aqcoe6G287100, Aqcoe6G287200, Aqcoe6G287400, Aqcoe6G287600, Aqcoe6G288000, Aqcoe6G288300, Aqcoe6G288400,
Aqcoe6G288600, Aqcoe6G288700, Aqcoe6G288900, Aqcoe6G289200, Aqcoe6G289300, Aqcoe6G289400, Aqcoe6G289600, Aqcoe6G289700, Aqcoe6G289800, Aqcoe6G290000, Aqcoe6G290100, Aqcoe6G290200, Aqcoe6G290300, Aqcoe6G290400, Aqcoe6G290500, Aqcoe6G290700, Aqcoe6G290800, Aqcoe6G291000, Aqcoe6G291100, Aqcoe6G291200, Aqcoe6G291700, Aqcoe6G291800, Aqcoe6G292000, Aqcoe6G292700, Aqcoe6G293000,
Aqcoe6G293100, Aqcoe6G293200, Aqcoe6G293400, Aqcoe6G294100, Aqcoe6G294800, Aqcoe6G295200, Aqcoe6G295600, Aqcoe6G296200, Aqcoe6G296800, Aqcoe6G296900, Aqcoe6G297300, Aqcoe6G297500, Aqcoe6G297600, Aqcoe6G297700, Aqcoe6G297800, Aqcoe6G298100, Aqcoe6G298200, Aqcoe6G298300, Aqcoe6G298400, Aqcoe6G298700, Aqcoe6G299300, Aqcoe6G299900, Aqcoe6G300000, Aqcoe6G300200, Aqcoe6G300700,
Aqcoe6G301100, Aqcoe6G301200, Aqcoe6G301400, Aqcoe6G302400, Aqcoe6G303100, Aqcoe6G303500, Aqcoe6G303600, Aqcoe6G303700, Aqcoe6G304100, Aqcoe6G304200, Aqcoe6G305000, Aqcoe6G305100, Aqcoe6G305300, Aqcoe6G305600, Aqcoe6G306000, Aqcoe6G306200, Aqcoe6G306600, Aqcoe6G306900, Aqcoe6G307300, Aqcoe6G307900, Aqcoe6G308000, Aqcoe6G308300, Aqcoe6G308400, Aqcoe6G308500, Aqcoe6G309000
